Organism: Rattus norvegicus

Receptors in cell-cell communication lists:
1. Lrp2 (Low-density lipoprotein receptor-related protein 2): listed by ConnectomeDB2025; inferred from the human pair; PMID 16099815

Ligand: Apom
Protein name: Apolipoprotein M